# Propanoate metabolism - Microbacterium foliorum
KEGG pathway mfol00640
Organism: Microbacterium foliorum (Prokaryotes > Bacteria > Actinomycetota > Microbacterium)
Derived from the reference map by orthology, which does not show that the pathway is active here.
Class: Metabolism > Carbohydrate metabolism

[Reactions]
  Propanoyl-CoA <=> Propenoyl-CoA. Propanoyl-CoA + Oxygen <=> Propenoyl-CoA + Hydrogen peroxide (R12356, EC 1.3.3.6). Catalysed by acyl-CoA oxidase: DXT68_02425.
  Propenoyl-CoA <=> 3-Hydroxypropionyl-CoA. 3-Hydroxypropionyl-CoA <=> Propenoyl-CoA + H2O (R03045, EC 4.2.1.17). Catalysed by enoyl-CoA hydratase: DXT68_14755.
  3-Oxopropanoate => Acetyl-CoA. 3-Oxopropanoate + CoA + NAD+ <=> Acetyl-CoA + CO2 + NADH + H+ (R00705, EC 1.2.1.18, 1.2.1.27). Catalysed by malonate-semialdehyde dehydrogenase (acetylating) / methylmalonate-semialdehyde dehydrogenase: mmsA (DXT68_12030), mmsA (DXT68_14770).
  3-Oxopropanoate => Acetyl-CoA. 3-Oxopropanoate + CoA + NADP+ <=> Acetyl-CoA + CO2 + NADPH + H+ (R00706, EC 1.2.1.18). Catalysed by malonate-semialdehyde dehydrogenase (acetylating) / methylmalonate-semialdehyde dehydrogenase: mmsA.
  Propanoyl-CoA => (S)-Methylmalonyl-CoA. ATP + Propanoyl-CoA + HCO3- <=> ADP + Orthophosphate + (S)-Methylmalonyl-CoA (R01859, EC 6.4.1.3). Catalysed by acetyl-CoA/propionyl-CoA/long-chain acyl-CoA carboxylase, biotin carboxylase, biotin carboxyl carrier protein: DXT68_11375; propionyl-CoA/long-chain acyl-CoA carboxylase carboxyl transferase subunit: DXT68_11335.
  2-Methylcitrate => (Z)-But-2-ene-1,2,3-tricarboxylate. 2-Methylcitrate <=> (Z)-But-2-ene-1,2,3-tricarboxylate + H2O (R04424, EC 4.2.1.79). Catalysed by 2-methylcitrate dehydratase: DXT68_14955.
  (2S,3R)-3-Hydroxybutane-1,2,3-tricarboxylate <=> Succinate. (2S,3R)-3-Hydroxybutane-1,2,3-tricarboxylate <=> Pyruvate + Succinate (R00409, EC 4.1.3.30). Catalysed by methylisocitrate lyase: prpB (DXT68_14950).
  Propanoyl-CoA <=> Propionyladenylate. Propionyladenylate + CoA <=> AMP + Propanoyl-CoA (R00926, EC 6.2.1.1). Catalysed by acetyl-CoA synthetase: acs (DXT68_10340), DXT68_16295, acs (DXT68_12655).
  Propionyladenylate <=> Propanoate. ATP + Propanoate <=> Diphosphate + Propionyladenylate (R01354, EC 6.2.1.1). Catalysed by acetyl-CoA synthetase: acs, DXT68_16295.
  Propanoyl phosphate <=> Propanoyl-CoA. Propanoyl-CoA + Orthophosphate <=> Propanoyl phosphate + CoA (R00921, EC 2.3.1.8). Catalysed by phosphate acetyltransferase: DXT68_12755.
  Thiamin diphosphate + 2-Oxobutanoate => 2-(alpha-Hydroxypropyl)thiamine diphosphate. 2-Oxobutanoate + Thiamin diphosphate <=> 2-(alpha-Hydroxypropyl)thiamine diphosphate + CO2 (R10996, EC 1.2.4.4). Catalysed by 2-oxoisovalerate dehydrogenase E1 component subunit alpha: pdhA (DXT68_07975), pdhA (DXT68_05010), DXT68_16170; 2-oxoisovalerate dehydrogenase E1 component subunit beta: DXT68_07980, DXT68_05005, DXT68_16165.
  2-(alpha-Hydroxypropyl)thiamine diphosphate + Enzyme N6-(lipoyl)lysine <=> Enzyme N6-(S-propyldihydrolipoyl)lysine + Thiamin diphosphate (R10997, EC 1.2.4.4). Catalysed by 2-oxoisovalerate dehydrogenase E1 component subunit alpha: pdhA, DXT68_16170; 2-oxoisovalerate dehydrogenase E1 component subunit beta: DXT68_07980, DXT68_05005, DXT68_16165.
  Enzyme N6-(S-propyldihydrolipoyl)lysine => Enzyme N6-(dihydrolipoyl)lysine + Propanoyl-CoA. Propanoyl-CoA + Enzyme N6-(dihydrolipoyl)lysine <=> CoA + Enzyme N6-(S-propyldihydrolipoyl)lysine (R10998, EC 2.3.1.168). Catalysed by 2-oxoisovalerate dehydrogenase E2 component (dihydrolipoyl transacylase): DXT68_05000, DXT68_07985, DXT68_16160.
  Enzyme N6-(dihydrolipoyl)lysine => Enzyme N6-(lipoyl)lysine. Enzyme N6-(dihydrolipoyl)lysine + NAD+ <=> Enzyme N6-(lipoyl)lysine + NADH + H+ (R07618, EC 1.8.1.4). Catalysed by dihydrolipoyl dehydrogenase: lpdA (DXT68_10640), lpdA (DXT68_08920).
  Propanoate <=> Propanoyl phosphate. ATP + Propanoate <=> ADP + Propanoyl phosphate (R01353, EC 2.7.2.1). Catalysed by acetate kinase: DXT68_12750.
  beta-Alanine <=> 3-Oxopropanoate. beta-Alanine + 2-Oxoglutarate <=> 3-Oxopropanoate + L-Glutamate (R00908, EC 2.6.1.19). Catalysed by 4-aminobutyrate aminotransferase / (S)-3-amino-2-methylpropionate transaminase / 5-aminovalerate transaminase: gabT (DXT68_12995).
  Acetyl-CoA => Malonyl-CoA. ATP + Acetyl-CoA + HCO3- <=> ADP + Orthophosphate + Malonyl-CoA (R00742, EC 6.4.1.2). Catalysed by acetyl-CoA/propionyl-CoA/long-chain acyl-CoA carboxylase, biotin carboxylase, biotin carboxyl carrier protein: DXT68_11375.
  (S)-Methylmalonate semialdehyde => Propanoyl-CoA. (S)-Methylmalonate semialdehyde + CoA + NAD+ <=> Propanoyl-CoA + CO2 + NADH + H+ (R00935, EC 1.2.1.27). Catalysed by malonate-semialdehyde dehydrogenase (acetylating) / methylmalonate-semialdehyde dehydrogenase: mmsA.
  Succinate <=> Succinyl-CoA. ATP + Succinate + CoA <=> ADP + Orthophosphate + Succinyl-CoA (R00405, EC 6.2.1.5). Catalysed by succinyl-CoA synthetase alpha subunit: DXT68_04610; succinyl-CoA synthetase beta subunit: DXT68_04605.
  2-Hydroxybutanoic acid <=> 2-Oxobutanoate. 2-Hydroxybutanoic acid + NAD+ <=> 2-Oxobutanoate + NADH + H+ (R01000, EC 1.1.1.27). Catalysed by L-lactate dehydrogenase: DXT68_04525.

[Modules complete in this genome]
  Methylcitrate cycle (M00982)
